# Nutrient uptake > metal homeostasis > reduction-based strategy uptake

Organism: Brassica oleracea
Source: MapMan bin assignment (PLAZA 5.0)

Nutrient uptake > metal homeostasis > reduction-based strategy uptake > metal ion-chelate reductase (FRO) (8):
- BolC2t12119H
- BolC2t12122H
- BolC5t28835H
- BolC5t31875H
- BolC8t52885H
- BolC8t52886H
- BolC9t52961H
- BolC9t56727H

Nutrient uptake > metal homeostasis > reduction-based strategy uptake > iron/zinc/manganese/cobalt cation uptake transporter (IRT) (7):
BolC7t45557H BolC7t45556H BolC1t01343H BolC1t01345H BolC1t01348H BolC1t01346H BolC7t45554H

Identifier: 25.4.1
Parent bin: Nutrient uptake > metal homeostasis
Child terms with annotated genes: Nutrient uptake > metal homeostasis > reduction-based strategy uptake > metal ion-chelate reductase (FRO) (8); Nutrient uptake > metal homeostasis > reduction-based strategy uptake > iron/zinc/manganese/cobalt cation uptake transporter (IRT) (7)
